Galactose metabolism in Fusarium coffeatum

Class: Carbohydrate metabolism. Proteins placed by automatic annotation (unreviewed entries).

Member: galactokinase (EC 2.7.1.6). Genes: FIESC28_02996 (A0A366S4L4)
  alpha-D-galactose + ATP = alpha-D-galactose 1-phosphate + ADP + H(+) [RHEA:13553]
Member: UDP-glucose--hexose-1-phosphate uridylyltransferase (EC 2.7.7.12). Genes: FIESC28_08490 (A0A366R8B6)
  alpha-D-galactose 1-phosphate + UDP-alpha-D-glucose = alpha-D-glucose 1-phosphate + UDP-alpha-D-galactose [RHEA:13989]
Member: UDP-glucose 4-epimerase (EC 5.1.3.2). Genes: FIESC28_08467 (A0A366R9C1)
  UDP-alpha-D-glucose = UDP-alpha-D-galactose [RHEA:22168]
